Glycerophospholipid metabolism in Candidatus Uabimicrobium amorphum

Class: Membrane lipid metabolism. Proteins placed by automatic annotation (unreviewed entries).

Member: glycerol-3-phosphate dehydrogenase [NAD(P)(+)] (EC 1.1.1.94); glycerol-3-phosphate dehydrogenase (NAD(+)) (EC 1.1.1.8). Genes: gpsA (UABAM_01035, A0A5S9F313), gpsA (UABAM_00205, A0A5S9IHH4)
  sn-glycerol 3-phosphate + NAD(+) = dihydroxyacetone phosphate + NADH + H(+) [RHEA:11092]
  sn-glycerol 3-phosphate + NADP(+) = dihydroxyacetone phosphate + NADPH + H(+) [RHEA:11096]
